One subsystem of SRR22360831_bin.6 (ParkinsonLab/Chicken_microbiome), a genome-scale metabolic model of Candidatus Gallimonas intestinigallinarum: 17 reactions and 3 genes.

1. Ethanol:NAD+ oxidoreductase, EC 1.1.1.1
   NAD + Ethanol <-> H+ + NADH + Acetaldehyde  (cytosol)
   Genes: k141_96512_1487_348

2. Glycerol:NAD+ oxidoreductase, EC 1.1.1.21, 1.1.1.139
   NAD + Glycerol <-> H+ + NADH + D-Glyceraldehyde  (cytosol)
   Genes: k141_111667_5526_4591 or k141_12864_665_1627 or k141_96512_1487_348

3. Retinol:NAD+ oxidoreductase, EC 1.1.1.1
   NAD + Retinol <-> H+ + NADH + Retinal  (cytosol)
   Genes: k141_96512_1487_348

4. Propane-1,3-diol:NAD+ 1-oxidoreductase, EC 1.1.1.202
   H+ + NADH + Propanal <-> NAD + Optal  (cytosol)
   Genes: k141_96512_1487_348

5. Phenylethylalcohol:NAD+ oxidoreductase, EC 1.1.1.1
   NAD + 2-phenylethanol <-> H+ + NADH + alpha-Tolualdehyde  (cytosol)
   Genes: k141_96512_1487_348

6. 4-Hydroxyphenylethanol:NAD+ oxidoreductase, EC 1.1.1.1
   NAD + Tyrosol <-> H+ + NADH + 4-Hydroxyphenylacetaldehyde  (cytosol)
   Genes: k141_96512_1487_348

7. rxn03282, EC 1.1.1.1
   NAD + 5beta-Cholestane-3alpha,7alpha,26-triol <-> H+ + NADH + 3alpha,7alpha-Dihydroxy-5beta-cholestan-26-al  (cytosol)
   Genes: k141_96512_1487_348

8. 3,4-Dihydroxyphenylethyleneglycol:NAD+ oxidoreductase, EC 1.1.1.1
   NAD + 3,4-Dihydroxyphenylethyleneglycol <-> H+ + NADH + 3,4-Dihydroxymandelaldehyde  (cytosol)
   Genes: k141_96512_1487_348

9. 3-Methylbutanol:NAD(P) oxidoreductase, EC 1.1.1.1
   NAD + Isoamyl alcohol <-> H+ + NADH + 3-Methylbutanal  (cytosol)
   Genes: k141_96512_1487_348

10. 1-hydroxymethylnaphthalene:NAD+ oxidoreductase, EC 1.1.1.1
   NAD + 1-Naphthalenemethanol <-> H+ + NADH + 1-Naphthaldehyde  (cytosol)
   Genes: k141_96512_1487_348

11. (2-naphthyl)methanol:NAD+ oxidoreductase, EC 1.1.1.1
   NAD + (2-Naphthyl)methanol <-> H+ + NADH + 2-Naphthaldehyde  (cytosol)
   Genes: k141_96512_1487_348

12. Trichloroethanol:NAD+ oxidoreductase, EC 1.1.1.1
   H+ + NADH + Chloral hydrate -> H2O + NAD + Trichloroethanol  (cytosol)
   Genes: k141_96512_1487_348

13. alcophosphamide:NAD+ oxidoreductase, EC 1.1.1.1
   H+ + NADH + Aldophosphamide <-> NAD + Alcophosphamide  (cytosol)
   Genes: k141_96512_1487_348

14. 2-phenyl-1,3-propanediol monocarbamate:NAD+ oxidoreductase, EC 1.1.1.1
   NAD + 2-Phenyl-1,3-propanediol monocarbamate <-> H+ + NADH + 3-Carbamoyl-2-phenylpropionaldehyde  (cytosol)
   Genes: k141_96512_1487_348

15. 4-hydroxy-5-phenyltetrahydro-1,3-oxazin-2-one:NAD+ oxidoreductase, EC 1.1.1.1
   NAD + 4-Hydroxy-5-phenyltetrahydro-1,3-oxazin-2-one <-> H+ + NADH + 5-Phenyl-1,3-oxazinane-2,4-dione  (cytosol)
   Genes: k141_96512_1487_348

16. trans-3-Chloro-2-propene-1-ol:NAD+ oxidoreductase, EC 1.1.1.1
   NAD + trans-3-Chloro-2-propene-1-ol <-> H+ + NADH + 3-Chloroallyl aldehyde  (cytosol)
   Genes: k141_96512_1487_348

17. cis-3-Chloro-2-propene-1-ol:NAD+ oxidoreductase, EC 1.1.1.1
   NAD + cis-3-Chloro-2-propene-1-ol <-> H+ + NADH + cis-3-Chloroallyl aldehyde  (cytosol)
   Genes: k141_96512_1487_348

Subsystem: ethanol degradation II